Selenocysteinyl-tRNA(Sec) biosynthesis in Bifidobacterium callitrichos

Class: Aminoacyl-tRNA biosynthesis. Proteins placed by automatic annotation (unreviewed entries).

Sub-pathway: L-seryl-tRNA(Sec) from L-serine and tRNA(Sec)
Step 1 of 1: serine--tRNA ligase (EC 6.1.1.11). Genes: serS (CPA40_03290, A0A2T3GBX7)
  tRNA(Sec) + L-serine + ATP = L-seryl-tRNA(Sec) + AMP + diphosphate + H(+) [RHEA:42580]
  tRNA(Ser) + L-serine + ATP = L-seryl-tRNA(Ser) + AMP + diphosphate + H(+) [RHEA:12292]
